Organism: Paracoccus tibetensis. Proteins placed by automatic annotation (unreviewed entries).

Sub-pathway: protein N(6)-(lipoyl)lysine from octanoyl-[acyl-carrier-protein]
Step 1 of 2: lipoyl(octanoyl) transferase (EC 2.3.1.181). Genes: lipB (SAMN05660710_00197, A0A1G5BLN4)
  octanoyl-[ACP] + L-lysyl-[protein] = N(6)-octanoyl-L-lysyl-[protein] + holo-[ACP] + H(+) [RHEA:17665]
Step 2 of 2: lipoyl synthase (EC 2.8.1.8). Genes: lipA (SAMN05660710_02001, A0A1G5H5G0)
  [[Fe-S] cluster scaffold protein carrying a second [4Fe-4S](2+) cluster] + N(6)-octanoyl-L-lysyl-[protein] + 2 oxidized [2Fe-2S]-[ferredoxin] + 2 S-adenosyl-L-methionine + 4 H(+) = [[Fe-S] cluster scaffold protein] + N(6)-[(R)-dihydrolipoyl]-L-lysyl-[protein] + 4 Fe(3+) + 2 hydrogen sulfide + 2 5'-deoxyadenosine + 2 L-methionine + 2 reduced [2Fe-2S]-[ferredoxin] [RHEA:16585]

Pathway: protein lipoylation via endogenous pathway (protein modification) in Paracoccus tibetensis.
